EMBL GEMs Conchiformibius kuhniae DSM 17694: Cofactor and Prosthetic Group Biosynthesis
Organism: Conchiformibius kuhniae DSM 17694
103 reactions and 87 genes.
The model file names no subsystems; reactions are grouped by the subsystem or pathway that their identifiers have in BiGG, VMH, KEGG or MetaCyc, so a group may be only a fragment of its pathway.

reaction | equation | compartment | EC | gene rule | PMID
4-amino-4-deoxychorismate synthase | Chorismate + L-Glutamine → 4-amino-4-deoxychorismate + L-Glutamate | cytosol | 2.6.1.85 | WP_027009250.1 | -
4-aminobenzoate synthase | 4-amino-4-deoxychorismate → 4-Aminobenzoate + H+ + Pyruvate | cytosol | 4.1.3.38 | WP_027009095.1 or WP_027009250.1 | -
Dihydropteroate synthase | 4-Aminobenzoate + 6-hydroxymethyl-dihydropterin pyrophosphate → Dihydropteroate + Diphosphate | cytosol | 2.5.1.15 | WP_027008993.1 | -
Dihydrofolate synthase | ATP + Dihydropteroate + L-Glutamate → ADP + 7,8-Dihydrofolate + H+ + Phosphate | cytosol | 6.3.2.17 | WP_027008675.1 | -
Dihydrofolate reductase | 7,8-Dihydrofolate + H+ + Nicotinamide adenine dinucleotide phosphate - reduced ⇌ Nicotinamide adenine dinucleotide phosphate + 5,6,7,8-Tetrahydrofolate | cytosol | 1.5.1.3 | WP_034334095.1 | -
1-deoxy-D-xylulose 5-phosphate synthase | Glyceraldehyde 3-phosphate + H+ + Pyruvate → CO2 + 1-deoxy-D-xylulose 5-phosphate | cytosol | 2.2.1.7 | WP_027010118.1 | -
1-deoxy-D-xylulose reductoisomerase | 1-deoxy-D-xylulose 5-phosphate + H+ + Nicotinamide adenine dinucleotide phosphate - reduced → 2-C-methyl-D-erythritol 4-phosphate + Nicotinamide adenine dinucleotide phosphate | cytosol | 1.1.1.267 | WP_027009901.1 | -
2-C-methyl-D-erythritol 4-phosphate cytidylyltransferase | 2-C-methyl-D-erythritol 4-phosphate + CTP + H+ → 4-(cytidine 5'-diphospho)-2-C-methyl-D-erythritol + Diphosphate | cytosol | 2.7.7.60 | WP_027010012.1 | -
4-(cytidine 5'-diphospho)-2-C-methyl-D-erythritol kinase | 4-(cytidine 5'-diphospho)-2-C-methyl-D-erythritol + ATP → 2-phospho-4-(cytidine 5'-diphospho)-2-C-methyl-D-erythritol + ADP + H+ | cytosol | 2.7.1.148 | WP_027009854.1 | -
2-C-methyl-D-erythritol 2,4-cyclodiphosphate synthase | 2-phospho-4-(cytidine 5'-diphospho)-2-C-methyl-D-erythritol → 2-C-methyl-D-erythritol 2,4-cyclodiphosphate + CMP | cytosol | 4.6.1.12 | WP_027009916.1 | -
2C-methyl-D-erythritol 2,4 cyclodiphosphate dehydratase | 2-C-methyl-D-erythritol 2,4-cyclodiphosphate + Nicotinamide adenine dinucleotide - reduced → 1-hydroxy-2-methyl-2-(E)-butenyl 4-diphosphate + H2O + Nicotinamide adenine dinucleotide | cytosol | - | WP_027009112.1 | -
1-hydroxy-2-methyl-2-(E)-butenyl 4-diphosphate reductase (dmpp) | H+ + 1-hydroxy-2-methyl-2-(E)-butenyl 4-diphosphate + Nicotinamide adenine dinucleotide - reduced → Dimethylallyl diphosphate + H2O + Nicotinamide adenine dinucleotide | cytosol | 1.17.1.2 | WP_027009622.1 or WP_027010198.1 | -
Dimethylallyltranstransferase | Dimethylallyl diphosphate + Isopentenyl diphosphate → Geranyl diphosphate + Diphosphate | cytosol | 2.5.1.1 | WP_027009515.1 | -
Geranyltranstransferase | Geranyl diphosphate + Isopentenyl diphosphate → Farnesyl diphosphate + Diphosphate | cytosol | 2.5.1.10 | WP_027008703.1 or WP_027009515.1 | -
Octaprenyl pyrophosphate synthase | Farnesyl diphosphate + 5 Isopentenyl diphosphate → All-trans-Octaprenyl diphosphate + 5 Diphosphate | cytosol | 2.5.1.90 | WP_027009561.1 | -
1,4-dihydroxy-2-naphthoate octaprenyltransferase | 1,4-Dihydroxy-2-naphthoate + All-trans-Octaprenyl diphosphate → 2-Demethylmenaquinone 8 + CO2 + H+ + Diphosphate | cytosol | - | - | -
S-adenosylmethione:2-demethylmenaquinone methyltransferase | 2-Demethylmenaquinone 8 + S-Adenosyl-L-methionine → S-Adenosyl-L-homocysteine + H+ + Menaquinone 8 | cytosol | - | WP_027009213.1 or WP_027009757.1 | -
1,4-dihydroxy-2-naphthoate octaprenyltransferase | 1,4-Dihydroxy-2-naphthoate + H+ + All-trans-Octaprenyl diphosphate → 2-Demethylmenaquinol 8 + CO2 + Diphosphate | cytosol | 2.5.1.74 | - | -
S-adenosylmethione:2-demthylmenaquinole methyltransferase (menaquinone 8) | 2-Demethylmenaquinol 8 + S-Adenosyl-L-methionine → S-Adenosyl-L-homocysteine + H+ + Menaquinol 8 | cytosol | 2.1.1.163 | WP_027009757.1 | -
Hydroxybenzoate octaprenyltransferase | 4-Hydroxybenzoate + All-trans-Octaprenyl diphosphate → 3-Octaprenyl-4-hydroxybenzoate + Diphosphate | cytosol | 2.5.1.39 | WP_051255558.1 | -
Octaprenyl-hydroxybenzoate decarboxylase | 3-Octaprenyl-4-hydroxybenzoate + H+ → 2-Octaprenylphenol + CO2 | cytosol | 4.1.1.98 | WP_027010124.1 | -
2-Octaprenylphenol hydroxylase | 2-Octaprenylphenol + 0.5 O2 → 2-Octaprenyl-6-hydroxyphenol | cytosol | - | WP_027008673.1 | -
Undecaprenyl diphosphate synthase | Farnesyl diphosphate + 8 Isopentenyl diphosphate → 8 Diphosphate + Undecaprenyl diphosphate | cytosol | 2.5.1, 2.5.1.31, 2.5.1. | WP_027009831.1 | -
1-hydroxy-2-methyl-2-(E)-butenyl 4-diphosphate reductase (ipdp) | H+ + 1-hydroxy-2-methyl-2-(E)-butenyl 4-diphosphate + Nicotinamide adenine dinucleotide - reduced → H2O + Isopentenyl diphosphate + Nicotinamide adenine dinucleotide | cytosol | 1.17.1.2 | WP_027009622.1 or WP_027010198.1 | -
Pyridoxine 5'-phosphate synthase | 1-deoxy-D-xylulose 5-phosphate + Nicotinamide adenine dinucleotide + O-Phospho-4-hydroxy-L-threonine → CO2 + H+ + 2 H2O + Nicotinamide adenine dinucleotide - reduced + Pyridoxine 5'-phosphate + Phosphate | cytosol | - | WP_027008670.1 and WP_027009627.1 | -
Pyridoxine 5'-phosphate oxidase | O2 + Pyridoxine 5'-phosphate → Hydrogen peroxide + Pyridoxal 5'-phosphate | cytosol | 1.4.3.5 | WP_027009775.1 | -
D-alanine transaminase | D-Alanine + Pyridoxal 5'-phosphate → Pyridoxamine 5'-phosphate + Pyruvate | cytosol | - | WP_027009527.1 | -
Pyridoxamine 5'-phosphate oxidase | H2O + O2 + Pyridoxamine 5'-phosphate → Hydrogen peroxide + Ammonium + Pyridoxal 5'-phosphate | cytosol | 1.4.3.5 | WP_027009775.1 | -
Alanine transaminase | L-Alanine + Pyridoxal 5'-phosphate → Pyridoxamine 5'-phosphate + Pyruvate | cytosol | - | WP_027009527.1 | -
Thiazole phosphate synthesis | ATP + L-Cysteine + 1-deoxy-D-xylulose 5-phosphate + L-Tyrosine → 4-Methyl-5-(2-phosphoethyl)-thiazole + L-Alanine + AMP + CO2 + H+ + H2O + Diphosphate + 4-Hydroxy-benzyl alcohol | cytosol | - | WP_027009698.1 | -
Thiamine-phosphate diphosphorylase | 2-Methyl-4-amino-5-hydroxymethylpyrimidine diphosphate + 4-Methyl-5-(2-phosphoethyl)-thiazole + H+ → Diphosphate + Thiamin monophosphate | cytosol | 2.5.1.3 | WP_027009022.1 or WP_034334277.1 | -
Thiamine-phosphate kinase | ATP + Thiamin monophosphate → ADP + Thiamine diphosphate | cytosol | 2.7.4.16 | - | -
Gamma-glutamylcysteine synthetase | ATP + L-Cysteine + L-Glutamate → ADP + Gamma-L-Glutamyl-L-cysteine + H+ + Phosphate | cytosol | 6.3.2.2 | - | -
Glutathione synthetase | ATP + Gamma-L-Glutamyl-L-cysteine + Glycine → ADP + Reduced glutathione + H+ + Phosphate | cytosol | 6.3.2.3 | WP_027010303.1 | -
Glutathione oxidoreductase | Oxidized glutathione + H+ + Nicotinamide adenine dinucleotide phosphate - reduced ⇌ 2 Reduced glutathione + Nicotinamide adenine dinucleotide phosphate | cytosol | 1.8.1.7 | - | -
Glutamyl-tRNA synthetase | ATP + L-Glutamate + TRNA (Glu) → AMP + L-Glutamyl-tRNA(Glu) + Diphosphate | cytosol | 6.1.1.24 | WP_027008879.1 | -
Glutamyl-tRNA reductase | L-Glutamyl-tRNA(Glu) + H+ + Nicotinamide adenine dinucleotide phosphate - reduced → L-Glutamate 1-semialdehyde + Nicotinamide adenine dinucleotide phosphate + TRNA (Glu) | cytosol | 1.2.1.70 | WP_027009164.1 | -
Glutamate-1-semialdehyde aminotransferase | L-Glutamate 1-semialdehyde ⇌ 5-Amino-4-oxopentanoate | cytosol | 5.4.3.8 | WP_027009848.1 | -
Porphobilinogen synthase | 2 5-Amino-4-oxopentanoate → H+ + 2 H2O + Porphobilinogen | cytosol | 4.2.1.24 | WP_027009472.1 | -
Hydroxymethylbilane synthase | H2O + 4 Porphobilinogen → Hydroxymethylbilane + 4 Ammonium | cytosol | 4.3.1.8 | WP_027009361.1 | -
Uroporphyrinogen-III synthase | Hydroxymethylbilane → H2O + Uroporphyrinogen III | cytosol | 4.2.1.75 | WP_034334129.1 | -
Uroporphyrinogen decarboxylase (uroporphyrinogen III) | 4 H+ + Uroporphyrinogen III → 4 CO2 + Coproporphyrinogen III | cytosol | 4.1.1.37 | WP_027008957.1 | -
Oxygen Independent coproporphyrinogen-III oxidase | 2 S-Adenosyl-L-methionine + Coproporphyrinogen III → 2 CO2 + 2 5'-Deoxyadenosine + 2 L-Methionine + Protoporphyrinogen IX | cytosol | 1.3.99.22 | WP_027008655.1 or WP_027008888.1 | -
5'-deoxyadenosine nuclosidase | 5'-Deoxyadenosine + H2O → 5'-deoxyribose + Adenine | cytosol | - | WP_027009015.1 | -
Protoporphyrinogen oxidase (aerobic) | 1.5 O2 + Protoporphyrinogen IX → 3 H2O + Protoporphyrin | cytosol | 1.3.3.4 | WP_027010252.1 or WP_034334402.1 | -
Ferrochelatase | Fe2+ + Protoporphyrin → 2 H+ + Protoheme | cytosol | 4.99.1.1 | WP_027008726.1 | -
O-Phospho-4-hydroxy-L-threonine:2-oxoglutarate aminotransferase | L-Glutamate + 2-Oxo-3-hydroxy-4-phosphobutanoate ⇌ 2-Oxoglutarate + O-Phospho-4-hydroxy-L-threonine | cytosol | 2.6.1.52 | WP_027010071.1 | -
4-amino-2-methyl-5-phosphomethylpyrimidine synthetase | 5-amino-1-(5-phospho-D-ribosyl)imidazole + H2O → 4-Amino-2-methyl-5-phosphomethylpyrimidine + 2 Formate + 4 H+ | cytosol | - | WP_027009701.1 | -
Phosphomethylpyrimidine kinase | 4-Amino-2-methyl-5-phosphomethylpyrimidine + ATP → 2-Methyl-4-amino-5-hydroxymethylpyrimidine diphosphate + ADP | cytosol | 2.7.4.7 | WP_027009022.1 | -
2-Methyl-4-amino-5-hydroxymethylpyrimidine diphosphatase | 2-Methyl-4-amino-5-hydroxymethylpyrimidine diphosphate + H2O → 4-Amino-2-methyl-5-phosphomethylpyrimidine + H+ + Phosphate | cytosol | - | WP_027010017.1 | -
4-amino-2-methyl-5-phosphomethylpyrimidine synthetase | 5-amino-1-(5-phospho-D-ribosyl)imidazole + H2O + Nicotinamide adenine dinucleotide → 4-Amino-2-methyl-5-phosphomethylpyrimidine + 2 Formate + 3 H+ + Nicotinamide adenine dinucleotide - reduced | cytosol | - | WP_027009701.1 | -
Aspartate 1-decarboxylase | L-Aspartate + H+ → Beta-Alanine + CO2 | cytosol | 4.1.1.15 | WP_027009081.1 | -
Pantothenate synthase | Beta-Alanine + ATP + (R)-Pantoate → AMP + H+ + (R)-Pantothenate + Diphosphate | cytosol | 6.3.2.1 | WP_027009008.1 | -
Pantothenate kinase | ATP + (R)-Pantothenate → D-4'-Phosphopantothenate + ADP + H+ | cytosol | 2.7.1.33 | WP_027008659.1 | -
Biotin synthase (ala-L producing) | L-Cysteine + Dethiobiotin → L-Alanine + Biotin + 2 H+ | cytosol | - | WP_027009750.1 | -
Biotin synthase | Dethiobiotin + 2 Sulfur ⇌ Biotin + Hydrogen sulfide | cytosol | 2.8.1.6 | - | -
Biotin synthase | S-Adenosyl-L-methionine + Dethiobiotin + Sulfur → Biotin + 5'-Deoxyadenosine + H+ + L-Methionine | cytosol | 2.8.1.6 | WP_027009750.1 | -
3,4-Dihydroxy-2-butanone-4-phosphate synthase | D-Ribulose 5-phosphate → 3,4-dihydroxy-2-butanone 4-phosphate + Formate + H+ | cytosol | 4.1.99.12 | WP_084165887.1 | -
Riboflavin synthase | 4-(1-D-Ribitylamino)-5-aminouracil + 3,4-dihydroxy-2-butanone 4-phosphate → 6,7-Dimethyl-8-(1-D-ribityl)lumazine + 2 H2O + Phosphate | cytosol | 2.5.1.78 | WP_027009254.1 or WP_027009777.1 | -
Riboflavin synthase | 2 6,7-Dimethyl-8-(1-D-ribityl)lumazine → 4-(1-D-Ribitylamino)-5-aminouracil + Riboflavin | cytosol | 2.5.1.9 | WP_027009777.1 | -
Flavin reductase | H+ + Nicotinamide adenine dinucleotide phosphate - reduced + Riboflavin → Nicotinamide adenine dinucleotide phosphate + Reduced riboflavin | cytosol | 1.5.1.41 | WP_034334652.1 | -
Flavin reductase (NAD) | H+ + Nicotinamide adenine dinucleotide - reduced + Riboflavin → Nicotinamide adenine dinucleotide + Reduced riboflavin | cytosol | 1.5.1.41 | WP_034334652.1 | -
Riboflavin kinase | ATP + Riboflavin → ADP + FMN + H+ | cytosol | 2.7.1.26 | WP_051255604.1 | -
FMN adenylyltransferase | ATP + FMN + H+ → Flavin adenine dinucleotide oxidized + Diphosphate | cytosol | 2.7.7.2 | WP_051255604.1 | -
Erythrose 4-phosphate dehydrogenase | D-Erythrose 4-phosphate + H2O + Nicotinamide adenine dinucleotide ⇌ 4-Phospho-D-erythronate + 2 H+ + Nicotinamide adenine dinucleotide - reduced | cytosol | 1.2.1.72 | - | -
Erythronate 4-phosphate (4per) dehydrogenase | 4-Phospho-D-erythronate + Nicotinamide adenine dinucleotide ⇌ H+ + Nicotinamide adenine dinucleotide - reduced + 2-Oxo-3-hydroxy-4-phosphobutanoate | cytosol | 1.1.1.290 | - | -
FAD reductase | Flavin adenine dinucleotide oxidized + H+ + Nicotinamide adenine dinucleotide - reduced → Flavin adenine dinucleotide reduced + Nicotinamide adenine dinucleotide | cytosol | 1.5.1.45 | WP_027009988.1 | -
GDP diphosphokinase | ATP + GDP → AMP + H+ + Guanosine 3',5'-bis(diphosphate) | cytosol | 2.7.6.5 | WP_027009076.1 or WP_027009188.1 | -
Guanosine-3',5'-bis(diphosphate) 3'-diphosphatase | H2O + Guanosine 3',5'-bis(diphosphate) → GDP + Diphosphate | cytosol | 3.1.7.2 | WP_027009076.1 | -
GTP cyclohydrolase I | GTP + H2O → 2-Amino-4-hydroxy-6-(erythro-1,2,3-trihydroxypropyl)dihydropteridine triphosphate + Formate + H+ | cytosol | 3.5.4.16 | WP_027009125.1 or WP_027010067.1 | -
Dihydroneopterin triphosphate pyrophosphatase | 2-Amino-4-hydroxy-6-(erythro-1,2,3-trihydroxypropyl)dihydropteridine triphosphate + H2O → Dihydroneopterin monophosphate + H+ + Diphosphate | cytosol | 3.6.1.67 | WP_027008776.1 or WP_027009058.1 or WP_027009898.1 or WP_034334929.1 or WP_051255541.1 | -
Dihydroneopterin monophosphate dephosphorylase | Dihydroneopterin monophosphate + H2O → Dihydroneopterin + Phosphate | cytosol | 3.6.1.- | WP_027008776.1 or WP_027009058.1 or WP_027009898.1 | -
Dihydroneopterin aldolase reversible | Dihydroneopterin ⇌ 6-hydroxymethyl dihydropterin + Glycolaldehyde | cytosol | 4.1.2.25 | WP_027008676.1 | -
6-hydroxymethyl-dihydropterin pyrophosphokinase | 6-hydroxymethyl dihydropterin + ATP → 6-hydroxymethyl-dihydropterin pyrophosphate + AMP + H+ | cytosol | 2.7.6.3 | WP_027010091.1 | -
GTP cyclohydrolase II (25drapp) | GTP + 3 H2O → 2,5-Diamino-6-(ribosylamino)-4-(3H)-pyrimidinone 5'-phosphate + Formate + 2 H+ + Diphosphate | cytosol | 3.5.4.25 | WP_027009922.1 or WP_084165887.1 | -
Diaminohydroxyphosphoribosylaminopryrimidine deaminase (25drapp) | 2,5-Diamino-6-(ribosylamino)-4-(3H)-pyrimidinone 5'-phosphate + H+ + H2O → 5-Amino-6-(5'-phosphoribosylamino)uracil + Ammonium | cytosol | 3.5.4.26 | WP_034334274.1 | -
5-amino-6-(5-phosphoribosylamino)uracil reductase | 5-Amino-6-(5'-phosphoribosylamino)uracil + H+ + Nicotinamide adenine dinucleotide phosphate - reduced → 5-Amino-6-(5'-phosphoribitylamino)uracil + Nicotinamide adenine dinucleotide phosphate | cytosol | 1.1.1.193 | WP_034334274.1 | -
Pyrimidine phosphatase | 5-Amino-6-(5'-phosphoribitylamino)uracil + H2O → 4-(1-D-Ribitylamino)-5-aminouracil + Phosphate | cytosol | 3.1.3.- | WP_027008622.1 | -
GTP diphosphokinase | ATP + GTP → AMP + Guanosine 3'-diphosphate 5'-triphosphate + H+ | cytosol | 2.7.6.5 | WP_027009188.1 | -
Guanosine 3'-diphosphate 5'-triphosphate 3'-diphosphatase | Guanosine 3'-diphosphate 5'-triphosphate + H2O → GTP + Diphosphate | cytosol | 3.1.7.2 | WP_027009076.1 | -
Guanosine-5'-triphosphate,3'-diphosphate diphosphatase | Guanosine 3'-diphosphate 5'-triphosphate + H2O → H+ + Phosphate + Guanosine 3',5'-bis(diphosphate) | cytosol | 3.6.1.40 | WP_027010179.1 | -
Hydroxymethylpyrimidine kinase (ATP) | 4-Amino-5-hydroxymethyl-2-methylpyrimidine + ATP → 4-Amino-2-methyl-5-phosphomethylpyrimidine + ADP + H+ | cytosol | 2.7.1.49 | WP_027009022.1 | -
Lipoyl(octanoyl) transferase | H+ + Octanoyl-ACP (n-C8:0ACP) → Acyl carrier protein + Octanoate (protein bound) | cytosol | - | WP_027009503.1 | -
Lipoate synthase | [4Fe-4S] iron-sulfur cluster + 2 S-Adenosyl-L-methionine + H+ + Nicotinamide adenine dinucleotide + Octanoate (protein bound) → [2Fe-2S] iron-sulfur cluster + 2 5'-Deoxyadenosine + 2 Fe2+ + Lipoate (protein bound) + 2 L-Methionine + Nicotinamide adenine dinucleotide - reduced | cytosol | - | WP_027009501.1 | -
Biotin synthase | [2Fe-2S] iron-sulfur cluster + S-Adenosyl-L-methionine + Dethiobiotin → [2Fe-1S] desulfurated iron-sulfur cluster + Biotin + 5'-Deoxyadenosine + H+ + L-Methionine | cytosol | - | WP_027009750.1 | -
ISC [2Fe-2S] regeneration | [2Fe-1S] desulfurated iron-sulfur cluster + IscS with bound sulfur + IscU scaffold protein → 4 H+ + IscS sulfur acceptor protein + IscU with bound [2Fe-2S] cluster | cytosol | - | WP_027010216.1 and WP_027010217.1 | -
ISC Cysteine desulfuration | L-Cysteine + IscS sulfur acceptor protein → L-Alanine + IscS with bound sulfur | cytosol | - | WP_027010216.1 | -
ISC [2Fe-2S] Synthesis II | Flavin adenine dinucleotide reduced + 2 Fe2+ + 2 IscS with bound sulfur + IscU with bound [2Fe-2S] cluster → Flavin adenine dinucleotide oxidized + 6 H+ + 2 IscS sulfur acceptor protein + IscU with two bound [2Fe-2S] clusters | cytosol | - | WP_027009398.1 and WP_027010216.1 and WP_027010217.1 | -
ISC [4Fe-4S] Reduction | Flavin adenine dinucleotide reduced + 2 H+ + IscU with two bound [2Fe-2S] clusters → Flavin adenine dinucleotide oxidized + IscU with bound [4Fe-4S] cluster | cytosol | - | WP_027010217.1 | -
ISC [4Fe-4S] Transfer | 4 H+ + IscU with bound [4Fe-4S] cluster → [4Fe-4S] iron-sulfur cluster + IscU scaffold protein | cytosol | - | WP_027010217.1 and WP_027010218.1 | -
ISC [2Fe-2S] Transfer | 4 H+ + IscU with bound [2Fe-2S] cluster → [2Fe-2S] iron-sulfur cluster + IscU scaffold protein | cytosol | - | WP_027010217.1 and WP_027010218.1 | -
3-methyl-2-oxobutanoate hydroxymethyltransferase | 3-Methyl-2-oxobutanoate + H2O + 5,10-Methylenetetrahydrofolate → 2-Dehydropantoate + 5,6,7,8-Tetrahydrofolate | cytosol | 2.1.2.11 | WP_027009353.1 | -
2-dehydropantoate 2-reductase | 2-Dehydropantoate + H+ + Nicotinamide adenine dinucleotide phosphate - reduced → Nicotinamide adenine dinucleotide phosphate + (R)-Pantoate | cytosol | 1.1.1.169 | - | -
NAD diphosphatase | H2O + Nicotinamide adenine dinucleotide → AMP + 2 H+ + NMN | cytosol | 3.6.1.9 | WP_034334972.1 | -
Nicotinamide-nucleotide adenylyltransferase | ATP + H+ + NMN → Nicotinamide adenine dinucleotide + Diphosphate | cytosol | 2.7.7.18 | WP_027009706.1 | -
NAD kinase | ATP + Nicotinamide adenine dinucleotide → ADP + H+ + Nicotinamide adenine dinucleotide phosphate | cytosol | 2.7.1.23 | WP_027009026.1 | -
NAD synthase (nh3) | ATP + Deamino-NAD+ + Ammonium → AMP + H+ + Nicotinamide adenine dinucleotide + Diphosphate | cytosol | 6.3.1.5 | WP_027009843.1 | -
Nicotinamidase | H2O + Nicotinamide → Nicotinate + Ammonium | cytosol | 3.5.1.19 | WP_027009516.1 | -
Nicotinic acid mononucleotide pyrophosphorylase | ATP + H2O + Nicotinate + 5-Phospho-alpha-D-ribose 1-diphosphate → ADP + Nicotinate D-ribonucleotide + Phosphate + Diphosphate | cytosol | 6.3.4.21 | WP_027008990.1 | -
Naphthoate synthase | O-Succinylbenzoyl-CoA → Coenzyme A + 1,4-Dihydroxy-2-naphthoate | cytosol | 4.1.3.36 | - | -
Phosphopantothenoylcysteine decarboxylase | N-((R)-4-Phosphopantothenoyl)-L-cysteine + H+ → CO2 + Pantetheine 4'-phosphate | cytosol | 4.1.1.36 | WP_027008748.1 | -
Pantetheine-phosphate adenylyltransferase | ATP + H+ + Pantetheine 4'-phosphate → Dephospho-CoA + Diphosphate | cytosol | 2.7.7.3 | WP_027009958.1 | -
Dephospho-CoA kinase | ATP + Dephospho-CoA → ADP + Coenzyme A + H+ | cytosol | 2.7.1.24 | WP_027009373.1 | -

Genes: WP_027010017.1, WP_027009015.1, WP_027009095.1, WP_027009250.1, WP_027009527.1, WP_027009757.1, WP_027009213.1, WP_027009701.1, WP_034334274.1, WP_027009081.1, WP_027009750.1, WP_027009854.1, WP_027008655.1, WP_027008888.1, WP_084165887.1, WP_034334095.1, WP_027008675.1, WP_027008676.1, WP_027008993.1, WP_027009515.1, WP_027009622.1, WP_027010198.1, WP_027008776.1, WP_027009058.1, WP_027009898.1, WP_034334929.1, WP_051255541.1, WP_027009373.1, WP_027009901.1, WP_027010118.1, WP_027009988.1, WP_027008726.1, WP_034334652.1, WP_051255604.1, WP_027009848.1, WP_027009076.1, WP_027009188.1, WP_027009164.1, WP_027008879.1, WP_027008703.1, WP_027010303.1, WP_027009125.1, WP_027010067.1, WP_027009922.1, WP_027010179.1, WP_051255558.1, WP_027009361.1, WP_027009022.1, WP_027010091.1, WP_027010216.1, WP_027010217.1, WP_027009398.1, WP_027010218.1, WP_027009503.1, WP_027009501.1, WP_027009112.1, WP_027009916.1, WP_027010012.1, WP_027009353.1, WP_034334972.1, WP_027009026.1, WP_027009843.1, WP_027008990.1, WP_027009706.1, WP_027009516.1, WP_027009561.1, WP_027010071.1, WP_027010124.1, WP_027008673.1, WP_027009008.1, WP_027009775.1, WP_027008670.1, WP_027009627.1, WP_027008622.1, WP_027008659.1, WP_027009472.1, WP_027008748.1, WP_027010252.1, WP_034334402.1, WP_027009958.1, WP_027009254.1, WP_027009777.1, WP_027009698.1, WP_034334277.1, WP_027009831.1, WP_034334129.1, WP_027008957.1